IMP biosynthesis via salvage pathway in Ceratitis capitata

Class: Purine metabolism. Proteins placed by automatic annotation (unreviewed entries).

Sub-pathway: IMP from AMP
Step 1 of 1: AMP deaminase (EC 3.5.4.6). Genes: AMPD2 (W8BF48)
  AMP + H2O + H(+) = IMP + NH4(+) [RHEA:14777]

Not placed at a step:
Other members. Genes: AMPD2 (W8B040)
